Organism: Venturia nashicola. Proteins placed by automatic annotation (unreviewed entries).

Member: lycopene beta-cyclase (EC 5.5.1.19). Genes: E6O75_ATG08325 (A0A4Z1P6K0)
  all-trans-lycopene = gamma-carotene [RHEA:32219]
  gamma-carotene = all-trans-beta-carotene [RHEA:32239]

Pathway: beta-carotene biosynthesis (carotenoid biosynthesis) in Venturia nashicola.
